Organism: Collybiopsis luxurians FD-317 M1. Proteins placed by automatic annotation (unreviewed entries).

Sub-pathway: phosphatidylethanolamine from CDP-diacylglycerol
Step 2 of 2: phosphatidylserine decarboxylase (EC 4.1.1.65). Genes: PSD1 (GYMLUDRAFT_48164, A0A0D0AX54), PSD2 (GYMLUDRAFT_48482, A0A0D0CIF2)
  a 1,2-diacyl-sn-glycero-3-phospho-L-serine + H(+) = a 1,2-diacyl-sn-glycero-3-phosphoethanolamine + CO2 [RHEA:20828]

Not placed at a step:
Other members. Genes: GYMLUDRAFT_182269 (A0A0D0BMQ0)

Pathway: phosphatidylethanolamine biosynthesis (phospholipid metabolism) in Collybiopsis luxurians FD-317 M1.
